TCA cycle in Segniliparus rotundus DSM 44985

Genome GCF_000092825.1 (Actinomycetota); 12 of 16 orthologous groups present.

- GltA, Citrate synthase (COG0372; EC 2.3.3.16): SROT_RS00960 (WP_013137130.1, 442 aa), SROT_RS14460 (WP_013139764.1, 382 aa)
- AcnA, Aconitase A (COG1048; EC 4.2.1.3): SROT_RS07375 (WP_013138389.1, 935 aa)
- Icd, Isocitrate dehydrogenase (COG0538; EC 1.1.1.42): SROT_RS09435 (WP_013138799.1, 405 aa)
- IcdM, Isocitrate dehydrogenase (COG2838; EC 1.1.1.42): SROT_RS06545 (WP_013138233.1, 745 aa)
- LeuB, Isocitrate dehydrogenase (COG0473; EC 1.1.1.42): SROT_RS03070 (WP_013137547.1, 386 aa), SROT_RS10250 (WP_013138961.1, 344 aa)
- SucA, 2-oxoglutarate dehydrogenase complex, dehydrogenase (E1) component (COG0567; EC 1.2.4.2): SROT_RS03605 (WP_013137652.1, 1273 aa)
- SucD, Succinyl-CoA synthetase, alpha subunit (COG0074; EC 6.2.1.5): SROT_RS07500 (WP_013138414.1, 301 aa)
- SucC, Succinyl-CoA synthetase, beta subunit (COG0045; EC 6.2.1.5): SROT_RS07495 (WP_013138413.1, 388 aa)
- SdhA, Succinate dehydrogenase, flavoprotein subunit (COG1053; EC 1.3.5.1): SROT_RS10800 (WP_013139058.1, 585 aa)
- SdhB/FrdB, Succinate dehydrogenase, Fe-S protein subunit (COG0479; EC 1.3.5.1): SROT_RS10805 (WP_245535405.1, 237 aa)
- FumC, Fumarase hydratase, class II (COG0114; EC 4.2.1.2): SROT_RS12950 (WP_013139473.1, 472 aa)
- Mdh, Malate dehydrogenase (COG0039; EC 1.1.1.37): SROT_RS02690 (WP_013137474.1, 336 aa)
Not found in this genome: AcnB (COG1049), TtdA (COG1951), FumA (COG1838), AllD (COG2055)
